Pathway: Chlorocyclohexane and chlorobenzene degradation - Stutzerimonas frequens
KEGG pathway psed00361
Organism: Stutzerimonas frequens (Prokaryotes > Bacteria > other Gammaproteobacteria > Stutzerimonas)
The steps and any description are KEGG's general ones. This genome's genes are matched to them by orthology.
Only part of this genome's gene assignments is listed here.
Class: Metabolism > Xenobiotics biodegradation and metabolism

## Reactions
4-Chlorocatechol => 3-Chloro-cis,cis-muconate. 4-Chlorocatechol + Oxygen <=> 3-Chloro-cis,cis-muconate (R04258, EC 1.13.11.1). Catalysed by catechol 1,2-dioxygenase: catA (DM292_11205).
3-Chloro-cis,cis-muconate => Protoanemonin. 3-Chloro-cis,cis-muconate <=> Protoanemonin + Hydrochloric acid + CO2 (R05390, EC 5.5.1.1). Catalysed by muconate cycloisomerase: DM292_11215.
Tetrachlorocatechol => Tetrachloro-cis,cis-muconate. Tetrachlorocatechol + Oxygen <=> Tetrachloro-cis,cis-muconate (R09134, EC 1.13.11.1). Catalysed by catechol 1,2-dioxygenase: catA.
